Organism: Mesonia algae. Proteins placed by automatic annotation (unreviewed entries).

Other members. Genes: LX95_00552 (A0A2W7IDQ8)

Pathway: UDP-alpha-D-xylose biosynthesis (nucleotide-sugar biosynthesis) in Mesonia algae.
